A KEGG organism pathway
Organism: Cohnella candida (Prokaryotes > Bacteria > Bacilli > Cohnella)
Genes are placed on KEGG's reference pathway by orthology. The organism may not use every step.

Reactions
- Acrylamide => Acrylic acid. Acrylic acid + Ammonia <=> Acrylamide + H2O (R05551, EC 3.5.1.4). Catalysed by amidase: EAV92_12855, EAV92_23510.
- 2-Phenylacetamide => Phenylacetic acid. 2-Phenylacetamide + H2O <=> Phenylacetic acid + Ammonia (R02540, EC 3.5.1.4). Catalysed by amidase: EAV92_12855, EAV92_23510.

The pathway described above: Styrene degradation - Cohnella candida
KEGG pathway coh00643
Class: Metabolism > Xenobiotics biodegradation and metabolism
